Organism: Tsukamurella asaccharolytica. Proteins placed by automatic annotation (unreviewed entries).

Sub-pathway: UMP from uracil
Step 1 of 1: uracil phosphoribosyltransferase (EC 2.4.2.9). Genes: FK529_12130 (A0A5C5R9E7)
  UMP + diphosphate = 5-phospho-alpha-D-ribose 1-diphosphate + uracil [RHEA:13017]

Pathway: UMP biosynthesis via salvage pathway (pyrimidine metabolism) in Tsukamurella asaccharolytica.
